Organism: Obesumbacterium proteus DSM 2777, genome GCF_001586165.1 (Gammaproteobacteria); 1 of 2 orthologous groups of one pathway present.

- AsnA, Asparagine synthetase A (COG2502; EC 6.3.1.1): DSM2777_RS02515 (WP_061553085.1, 330 aa)
Not found in this genome: AsnB (COG0367)

Pathway or system: Asparagine biosynthesis.
